Organism: Cytobacillus kochii. Proteins placed by automatic annotation (unreviewed entries).

Sub-pathway: S-methyl-5-thio-alpha-D-ribose 1-phosphate from S-methyl-5'-thioadenosine (hydrolase route)
Step 1 of 2: adenosylhomocysteine nucleosidase (EC 3.2.2.9); methylthioadenosine nucleosidase (EC 3.2.2.16). Genes: mtnN (CKF48_17415, A0A248TL15)
  S-methyl-5'-thioadenosine + H2O = 5-(methylsulfanyl)-D-ribose + adenine [RHEA:13617]
  S-adenosyl-L-homocysteine + H2O = S-(5-deoxy-D-ribos-5-yl)-L-homocysteine + adenine [RHEA:17805]
  5'-deoxyadenosine + H2O = 5-deoxy-D-ribose + adenine [RHEA:29859]
Step 2 of 2: S-methyl-5-thioribose kinase (EC 2.7.1.100). Genes: mtnK (CKF48_04395, A0A248TEL4)
  5-(methylsulfanyl)-D-ribose + ATP = 5-(methylsulfanyl)-alpha-D-ribose 1-phosphate + ADP + H(+) [RHEA:22312]

Sub-pathway: L-methionine from S-methyl-5-thio-alpha-D-ribose 1-phosphate
Step 1 of 6: S-methyl-5-thioribose-1-phosphate isomerase (EC 5.3.1.23). Genes: mtnA (CKF48_04390, A0A248TEN3)
  5-(methylsulfanyl)-alpha-D-ribose 1-phosphate = 5-(methylsulfanyl)-D-ribulose 1-phosphate [RHEA:19989]
Step 2 of 6: methylthioribulose 1-phosphate dehydratase (EC 4.2.1.109). Genes: mtnB (CKF48_04410, A0A248TEU1)
  5-(methylsulfanyl)-D-ribulose 1-phosphate = 5-methylsulfanyl-2,3-dioxopentyl phosphate + H2O [RHEA:15549]
Step 4 of 6: 2-hydroxy-3-keto-5-methylthiopentenyl-1-phosphate phosphatase (EC 3.1.3.87). Genes: mtnX (CKF48_04405, A0A248TEP5)
  2-hydroxy-5-methylsulfanyl-3-oxopent-1-enyl phosphate + H2O = 1,2-dihydroxy-5-(methylsulfanyl)pent-1-en-3-one + phosphate [RHEA:14481]
Step 5 of 6: acireductone dioxygenase (Ni(2+)-requiring) (EC 1.13.11.53); acireductone dioxygenase (Fe(2+)-requiring) (EC 1.13.11.54). Genes: mtnD (CKF48_04415, A0A248TEJ6)
  1,2-dihydroxy-5-(methylsulfanyl)pent-1-en-3-one + O2 = 3-(methylsulfanyl)propanoate + CO + formate + 2 H(+) [RHEA:14161]
  1,2-dihydroxy-5-(methylsulfanyl)pent-1-en-3-one + O2 = 4-methylsulfanyl-2-oxobutanoate + formate + 2 H(+) [RHEA:24504]

Pathway: L-methionine biosynthesis via salvage pathway (amino-acid biosynthesis) in Cytobacillus kochii.
